Oxidative Phosphorylation in Diplorickettsia massiliensis 20B
Subsystem of EMBL GEMs Diplorickettsia massiliensis 20B, a genome-scale metabolic model of Diplorickettsia massiliensis 20B. It holds 5 reactions and 3 genes.
The model file names no subsystems; reactions are grouped by the subsystem or pathway that their identifiers have in BiGG, VMH, KEGG or MetaCyc, so a group may be only a fragment of its pathway.

1. ATP synthase (four protons for one ATP) (periplasm) (ATPS4rpp), EC 3.6.3.14
   ADP [cytosol] + Phosphate [cytosol] + 4 H+ [periplasm] => ATP [cytosol] + 3 H+ [cytosol] + H2O [cytosol]

2. Cytochrome oxidase bd (ubiquinol-8: 2 protons) (periplasm) (CYTBDpp)
   2 H+ [cytosol] + 0.5 O2 [cytosol] + Ubiquinol-8 [cytosol] => H2O [cytosol] + Ubiquinone-8 [cytosol] + 2 H+ [periplasm]
   Genes: WP_010597771.1 and WP_010597772.1

3. Formate dehydrogenase (quinone-8: 2 protons) (FDH2), EC 1.2.2.1
   Formate [cytosol] + 3 H+ [cytosol] + Ubiquinone-8 [cytosol] => CO2 [cytosol] + Ubiquinol-8 [cytosol] + 2 H+ [extracellular space]

4. NADH dehydrogenase (ubiquinone-8 ) (NADH5)
   H+ + NADH + Ubiquinone-8 => NAD+ + Ubiquinol-8  (cytosol)
   Genes: WP_029463677.1

5. Thioredoxin reductase (NADPH) (TRDR), EC 1.8.1.9
   H+ + NADPH + Oxidized thioredoxin => NADP+ + Reduced thioredoxin  (cytosol)

Genes: WP_010597771.1, WP_010597772.1, WP_029463677.1